Dimethylallyl diphosphate biosynthesis in Dehalogenimonas alkenigignens

Class: Isoprenoid biosynthesis. Proteins placed by automatic annotation (unreviewed entries).

Sub-pathway: dimethylallyl diphosphate from (2E)-4-hydroxy-3-methylbutenyl diphosphate
Step 1 of 1: 4-hydroxy-3-methylbut-2-enyl diphosphate reductase (EC 1.17.7.4). Genes: ispH (DEALK_08690, A0A0W0GHI1)
  dimethylallyl diphosphate + 2 oxidized [2Fe-2S]-[ferredoxin] + H2O = (2E)-4-hydroxy-3-methylbut-2-enyl diphosphate + 2 reduced [2Fe-2S]-[ferredoxin] + 2 H(+) [RHEA:24825]
  isopentenyl diphosphate + 2 oxidized [2Fe-2S]-[ferredoxin] + H2O = (2E)-4-hydroxy-3-methylbut-2-enyl diphosphate + 2 reduced [2Fe-2S]-[ferredoxin] + 2 H(+) [RHEA:24488]
